One subsystem of EMBL GEMs Granulicella tundricola MP5ACTX9, a genome-scale metabolic model of Granulicella tundricola MP5ACTX9: 3 reactions and 3 genes.
The model file names no subsystems; reactions are grouped by the subsystem or pathway that their identifiers have in BiGG, VMH, KEGG or MetaCyc, so a group may be only a fragment of its pathway.

- L-Homoserine + NAD+ ⇌ L-Aspartate 4-semialdehyde + H+ + NADH in the cytosol. HSDx (EC 1.1.1.3), encoded by WP_013581205.1.
- L-Allo-threonine → Acetaldehyde + Glycine in the cytosol. L-allo-Threonine Aldolase (EC 4.1.2.5), encoded by WP_013578453.1 or WP_013580070.1.
- L-Threonine → Acetaldehyde + Glycine in the cytosol. Threonine aldolase (EC 4.1.2.5), encoded by WP_013578453.1 or WP_013580070.1.

Subsystem: Glycine, serine, alanine, and threonine metabolism